One subsystem of AGORA2 Escherichia coli ERR2221250, a genome-scale metabolic model of Escherichia coli ERR2221250, version 2.01: 13 reactions and 12 genes.

1. Erythrose 4-phosphate dehydrogenase, EC 1.2.1.72
   D-Erythrose 4-phosphate + H2O + NAD+ <-> 4-Phospho-D-erythronate + 2 H+ + NADH  (cytosol)
   Genes: (ERR2221250.contigs.RAST.CDS.4255 or ERR2221250.contigs.RAST.CDS.5367) or ERR2221250.contigs.RAST.CDS.5000

2. Erythronate 4-phosphate (4per) dehydrogenase, EC 1.1.1.290
   4-Phospho-D-erythronate + NAD+ <-> H+ + NADH + 2-Oxo-3-hydroxy-4-phosphobutanoate  (cytosol)
   Genes: ERR2221250.contigs.RAST.CDS.584

3. O-Phospho-4-hydroxy-L-threonine:2-oxoglutarate aminotransferase, EC 2.6.1.52
   L-glutamate + 2-Oxo-3-hydroxy-4-phosphobutanoate <-> 2-Oxoglutarate + O-Phospho-4-hydroxy-L-threonine  (cytosol)
   Genes: ERR2221250.contigs.RAST.CDS.3719

4. 4-Hydroxy-L-threonine synthase, EC 4.2.3.1
   H2O + O-Phospho-4-hydroxy-L-threonine -> 4-Hydroxy-L-threonine + phosphate  (cytosol)
   Genes: ERR2221250.contigs.RAST.CDS.2499

5. NAD-dependent threonine 4-phosphate dehydrogenase, EC 1.1.1.262
   NAD+ + O-Phospho-4-hydroxy-L-threonine <-> 2-Amino-3-oxo-4-phosphonooxybutyrate + H+ + NADH  (cytosol)
   Genes: ERR2221250.contigs.RAST.CDS.2550 or ERR2221250.contigs.RAST.CDS.2251

6. 4-hydroxythreonine-4-phosphate dehydrogenase, EC 1.1.1.262
   2-Amino-3-oxo-4-phosphonooxybutyrate + H+ -> 3-Amino-2-oxopropyl phosphate + CO2  (cytosol)

7. pyridoxine 5-phosphate synthase, EC 2.6.99.2
   3-Amino-2-oxopropyl phosphate + 1-deoxy-D-xylulose 5-phosphate -> 2 H2O + H+ + Pyridoxine 5-phosphate + phosphate  (cytosol)
   Genes: ERR2221250.contigs.RAST.CDS.3849

8. Pyridoxine 5-Phosphate Oxidase, EC 1.4.3.5
   O2 + Pyridoxine 5-phosphate -> Hydrogen peroxide + Pyridoxal 5-phosphate  (cytosol)
   Genes: ERR2221250.contigs.RAST.CDS.5220

9. pyridoxine 5-phosphate oxidase (anaerboic, EC 1.4.3.5
   NAD+ + Pyridoxine 5-phosphate -> H+ + NADH + Pyridoxal 5-phosphate  (cytosol)

10. Pyridoxamine Kinase, EC 2.7.1.35
   ATP + Pyridoxamine -> ADP + H+ + Pyridoxamine 5-phosphate  (cytosol)
   Genes: ERR2221250.contigs.RAST.CDS.3992 or ERR2221250.contigs.RAST.CDS.5218

11. Pyridoxamine 5-Phosphate Oxidase, EC 1.4.3.5
   H2O + O2 + Pyridoxamine 5-phosphate -> Hydrogen peroxide + Ammonium + Pyridoxal 5-phosphate  (cytosol)
   Genes: ERR2221250.contigs.RAST.CDS.5220

12. Pyridoxal Kinase, EC 2.7.1.35
   ATP + Pyridoxal -> ADP + H+ + Pyridoxal 5-phosphate  (cytosol)
   Genes: ERR2221250.contigs.RAST.CDS.5218 or ERR2221250.contigs.RAST.CDS.3992

13. Pyridoxine Kinase, EC 2.7.1.35
   ATP + Pyridoxine -> ADP + H+ + Pyridoxine 5-phosphate  (cytosol)
   Genes: ERR2221250.contigs.RAST.CDS.5218 or ERR2221250.contigs.RAST.CDS.3992

Genes: ERR2221250.contigs.RAST.CDS.2499, ERR2221250.contigs.RAST.CDS.4255, ERR2221250.contigs.RAST.CDS.5367, ERR2221250.contigs.RAST.CDS.5000, ERR2221250.contigs.RAST.CDS.3719, ERR2221250.contigs.RAST.CDS.5220, ERR2221250.contigs.RAST.CDS.3849, ERR2221250.contigs.RAST.CDS.584, ERR2221250.contigs.RAST.CDS.2550, ERR2221250.contigs.RAST.CDS.2251, ERR2221250.contigs.RAST.CDS.3992, ERR2221250.contigs.RAST.CDS.5218

Subsystem: Vitamin B6 metabolism